Biosynthesis of various plant secondary metabolites - Aneurinibacillus uraniidurans
KEGG pathway aud00999
Organism: Aneurinibacillus uraniidurans (Prokaryotes > Bacteria > Bacilli > Aneurinibacillus)
Genes are placed on KEGG's reference pathway by orthology. The organism may not use every step.
Only part of this genome's gene assignments is listed here.
Class: Metabolism > Biosynthesis of other secondary metabolites

Reactions:
L-Methionine => S-Adenosyl-L-methionine. Orthophosphate + Diphosphate + S-Adenosyl-L-methionine <=> ATP + L-Methionine + H2O (R00177, EC 2.5.1.6). Catalysed by S-adenosylmethionine synthetase: metK (PO771_01450).
3-Dehydroshikimate => 3,5-Dehydroshikimate. 3-Dehydroshikimate + NADP+ <=> 3,5-Dehydroshikimate + NADPH + H+ (R12885, EC 1.1.1.25). Catalysed by shikimate dehydrogenase: aroE (PO771_04665).
